Solute transport > carrier-mediated transport > plastidial nitrite transporter (NITR2)
Trifolium pratense, MapMan bin assignment (PLAZA 5.0)

Identifier: 24.2.23
Parent bin: Solute transport > carrier-mediated transport

Genes assigned to this bin (1):
- TPR.G38380
